# Purine metabolism - Heyndrickxia oleronia
KEGG pathway bou00230
Organism: Heyndrickxia oleronia (Prokaryotes > Bacteria > Bacilli > Heyndrickxia)
The steps and any description are KEGG's general ones. This genome's genes are matched to them by orthology.
Class: Metabolism > Nucleotide metabolism

De novo purine biosynthesis, PRPP + glutamine => IMP (module M00048, complete in this genome)
1) 5-Phospho-alpha-D-ribose 1-diphosphate + L-Glutamine => 5-Phosphoribosylamine. 5-Phosphoribosylamine + Diphosphate + L-Glutamate <=> L-Glutamine + 5-Phospho-alpha-D-ribose 1-diphosphate + H2O (R01072, EC 2.4.2.14). Catalysed by amidophosphoribosyltransferase: I5818_23785.
2) 5-Phosphoribosylamine => 5'-Phosphoribosylglycinamide. ATP + 5-Phosphoribosylamine + Glycine <=> ADP + Orthophosphate + 5'-Phosphoribosylglycinamide (R04144, EC 6.3.4.13). Catalysed by phosphoribosylamine---glycine ligase: purD (I5818_23765).
3) 5'-Phosphoribosylglycinamide => 5'-Phosphoribosyl-N-formylglycinamide. 10-Formyltetrahydrofolate + 5'-Phosphoribosylglycinamide <=> Tetrahydrofolate + 5'-Phosphoribosyl-N-formylglycinamide (R04325, EC 2.1.2.2). Catalysed by phosphoribosylglycinamide formyltransferase 1: purN (I5818_23775).
4) 5'-Phosphoribosyl-N-formylglycinamide => 2-(Formamido)-N1-(5'-phosphoribosyl)acetamidine. ATP + 5'-Phosphoribosyl-N-formylglycinamide + L-Glutamine + H2O <=> ADP + Orthophosphate + 2-(Formamido)-N1-(5'-phosphoribosyl)acetamidine + L-Glutamate (R04463, EC 6.3.5.3). Catalysed by phosphoribosylformylglycinamidine synthase subunit PurS: purS (I5818_23800); phosphoribosylformylglycinamidine synthase subunit PurQ / glutaminase: purQ (I5818_23795); phosphoribosylformylglycinamidine synthase subunit PurL: purL (I5818_23790).
5) 2-(Formamido)-N1-(5'-phosphoribosyl)acetamidine => Aminoimidazole ribotide. ATP + 2-(Formamido)-N1-(5'-phosphoribosyl)acetamidine <=> ADP + Orthophosphate + Aminoimidazole ribotide (R04208, EC 6.3.3.1). Catalysed by phosphoribosylformylglycinamidine cyclo-ligase: I5818_23780.
6) Aminoimidazole ribotide => 5-Carboxyamino-1-(5-phospho-D-ribosyl)imidazole. ATP + Aminoimidazole ribotide + HCO3- <=> ADP + Orthophosphate + 5-Carboxyamino-1-(5-phospho-D-ribosyl)imidazole (R07404, EC 6.3.4.18). Catalysed by 5-(carboxyamino)imidazole ribonucleotide synthase: purK (I5818_23815).
7) 5-Carboxyamino-1-(5-phospho-D-ribosyl)imidazole <=> 1-(5-Phospho-D-ribosyl)-5-amino-4-imidazolecarboxylate (R07405, EC 5.4.99.18). Catalysed by 5-(carboxyamino)imidazole ribonucleotide mutase: purE (I5818_23820).
8) 1-(5-Phospho-D-ribosyl)-5-amino-4-imidazolecarboxylate <=> 1-(5'-Phosphoribosyl)-5-amino-4-(N-succinocarboxamide)-imidazole. ATP + 1-(5-Phospho-D-ribosyl)-5-amino-4-imidazolecarboxylate + L-Aspartate <=> ADP + Orthophosphate + 1-(5'-Phosphoribosyl)-5-amino-4-(N-succinocarboxamide)-imidazole (R04591, EC 6.3.2.6). Catalysed by phosphoribosylaminoimidazole-succinocarboxamide synthase: I5818_23805.
9) 1-(5'-Phosphoribosyl)-5-amino-4-(N-succinocarboxamide)-imidazole <=> 1-(5'-Phosphoribosyl)-5-amino-4-imidazolecarboxamide. 1-(5'-Phosphoribosyl)-5-amino-4-(N-succinocarboxamide)-imidazole <=> Fumarate + 1-(5'-Phosphoribosyl)-5-amino-4-imidazolecarboxamide (R04559, EC 4.3.2.2). Catalysed by adenylosuccinate lyase: purB (I5818_23810).
10) 1-(5'-Phosphoribosyl)-5-amino-4-imidazolecarboxamide => 1-(5'-Phosphoribosyl)-5-formamido-4-imidazolecarboxamide. 10-Formyltetrahydrofolate + 1-(5'-Phosphoribosyl)-5-amino-4-imidazolecarboxamide <=> Tetrahydrofolate + 1-(5'-Phosphoribosyl)-5-formamido-4-imidazolecarboxamide (R04560, EC 2.1.2.3). Catalysed by phosphoribosylaminoimidazolecarboxamide formyltransferase / IMP cyclohydrolase: purH (I5818_23770).
11) 1-(5'-Phosphoribosyl)-5-formamido-4-imidazolecarboxamide <=> IMP. IMP + H2O <=> 1-(5'-Phosphoribosyl)-5-formamido-4-imidazolecarboxamide (R01127, EC 3.5.4.10). Catalysed by phosphoribosylaminoimidazolecarboxamide formyltransferase / IMP cyclohydrolase: purH.

Guanine ribonucleotide biosynthesis, IMP => GDP,GTP (module M00050, complete in this genome)
1) IMP => Xanthosine 5'-phosphate. IMP + NAD+ + H2O <=> Xanthosine 5'-phosphate + NADH + H+ (R01130, EC 1.1.1.205). Catalysed by IMP dehydrogenase: guaB (I5818_00075).
2) Xanthosine 5'-phosphate => GMP. ATP + Xanthosine 5'-phosphate + Ammonia <=> AMP + Diphosphate + GMP (R01230, EC 6.3.5.2). Catalysed by GMP synthase (glutamine-hydrolysing): guaA (I5818_23875). Alternatively: ATP + Xanthosine 5'-phosphate + L-Glutamine + H2O <=> AMP + Diphosphate + GMP + L-Glutamate (R01231, EC 6.3.5.2). Catalysed by GMP synthase (glutamine-hydrolysing): guaA.
3) GMP <=> GDP. ATP + GMP <=> ADP + GDP (R00332, EC 2.7.4.8). Catalysed by guanylate kinase: gmk (I5818_16085).
4) GDP <=> GTP. ATP + GDP <=> ADP + GTP (R00330, EC 2.7.4.6). Catalysed by nucleoside-diphosphate kinase: ndk (I5818_10365).

Adenine ribonucleotide biosynthesis, IMP => ADP,ATP (module M00049, complete in this genome)
1) IMP => N6-(1,2-Dicarboxyethyl)-AMP. GTP + IMP + L-Aspartate <=> GDP + Orthophosphate + N6-(1,2-Dicarboxyethyl)-AMP (R01135, EC 6.3.4.4). Catalysed by adenylosuccinate synthase: I5818_25805.
2) N6-(1,2-Dicarboxyethyl)-AMP => AMP. N6-(1,2-Dicarboxyethyl)-AMP <=> Fumarate + AMP (R01083, EC 4.3.2.2). Catalysed by adenylosuccinate lyase: purB.
3) AMP <=> ADP. ATP + AMP <=> 2 ADP (R00127, EC 2.7.4.3). Catalysed by adenylate kinase: I5818_00780.
4) ADP <=> ATP. ATP + NDP <=> ADP + Nucleoside triphosphate (R00331, EC 2.7.4.6). Catalysed by nucleoside-diphosphate kinase: ndk.

Deoxyribonucleotide biosynthesis, ADP/GDP/CDP/UDP => dATP/dGTP/dCTP/dUTP (module M00053, complete in this genome)
1) ADP => dADP. dADP + Thioredoxin disulfide + H2O <=> Thioredoxin + ADP (R02017, EC 1.17.4.1). Catalysed by ribonucleoside-diphosphate reductase alpha chain: nrdE (I5818_03765), I5818_09565, I5818_11150; ribonucleoside-diphosphate reductase beta chain: nrdF (I5818_03760), I5818_11145, I5818_14120.
2) dADP <=> dATP. ATP + dADP <=> ADP + dATP (R01137, EC 2.7.4.6). Catalysed by nucleoside-diphosphate kinase: ndk.
3) New starting compound: GDP => dGDP. dGDP + Thioredoxin disulfide + H2O <=> GDP + Thioredoxin (R02019, EC 1.17.4.1). Catalysed by ribonucleoside-diphosphate reductase alpha chain: nrdE, I5818_09565, I5818_11150; ribonucleoside-diphosphate reductase beta chain: nrdF, I5818_11145, I5818_14120.
4) dGDP <=> dGTP. ATP + dGDP <=> ADP + dGTP (R01857, EC 2.7.4.6). Catalysed by nucleoside-diphosphate kinase: ndk.
5) New starting compound: CDP => dCDP. dCDP + Thioredoxin disulfide + H2O <=> Thioredoxin + CDP (R02024, EC 1.17.4.1). Catalysed by ribonucleoside-diphosphate reductase alpha chain: nrdE, I5818_09565, I5818_11150; ribonucleoside-diphosphate reductase beta chain: nrdF, I5818_11145, I5818_14120.
6) dCDP => dCTP. ATP + dCDP <=> ADP + dCTP (R02326, EC 2.7.4.6). Catalysed by nucleoside-diphosphate kinase: ndk.
7) New starting compound: UDP => dUDP. dUDP + Thioredoxin disulfide + H2O <=> Thioredoxin + UDP (R02018, EC 1.17.4.1). Catalysed by ribonucleoside-diphosphate reductase alpha chain: nrdE, I5818_09565, I5818_11150; ribonucleoside-diphosphate reductase beta chain: nrdF, I5818_11145, I5818_14120.
8) dUDP => dUTP. ATP + dUDP <=> ADP + dUTP (R02331, EC 2.7.4.6). Catalysed by nucleoside-diphosphate kinase: ndk.

Adenine ribonucleotide degradation, AMP => Urate (module M00958, partly present)
1) AMP => IMP. Reaction R00181. No gene is listed for this step.
2) IMP => Inosine. IMP + H2O <=> Inosine + Orthophosphate (R01126, EC 3.1.3.5). Catalysed by 5'-nucleotidase: I5818_07195; 5'-nucleotidase / UDP-sugar diphosphatase: I5818_05320.
3) From the substrate of step 1: AMP => Adenosine. AMP + H2O <=> Adenosine + Orthophosphate (R00183, EC 3.1.3.5). Catalysed by 5'-nucleotidase: I5818_07195; 5'-nucleotidase / UDP-sugar diphosphatase: I5818_05320.
4) Adenosine => Inosine. Adenosine + H2O <=> Inosine + Ammonia (R01560, EC 3.5.4.4). Catalysed by purine-nucleoside/S-methyl-5'-thioadenosine phosphorylase / adenosine deaminase: pgeF (I5818_16205).
5) Inosine <=> Hypoxanthine. Inosine + Orthophosphate <=> Hypoxanthine + alpha-D-Ribose 1-phosphate (R01863, EC 2.4.2.1). Catalysed by purine-nucleoside phosphorylase: I5818_10045; purine-nucleoside phosphorylase: deoD (I5818_10915); purine-nucleoside/S-methyl-5'-thioadenosine phosphorylase / adenosine deaminase: pgeF.
6) Hypoxanthine => Xanthine. Reaction R01768 or R01769. No gene is listed for this step.
7) Xanthine => Urate. Reaction R02103 or R02107. No gene is listed for this step.

Guanine ribonucleotide degradation, GMP => Urate (module M00959, partly present)
1) GMP => Guanosine. GMP + H2O <=> Guanosine + Orthophosphate (R01227, EC 3.1.3.5). Catalysed by 5'-nucleotidase: I5818_07195; 5'-nucleotidase / UDP-sugar diphosphatase: I5818_05320.
2) Guanosine <=> Guanine. Guanosine + Orthophosphate <=> Guanine + alpha-D-Ribose 1-phosphate (R02147, EC 2.4.2.1). Catalysed by purine-nucleoside phosphorylase: I5818_10045; purine-nucleoside phosphorylase: deoD; purine-nucleoside/S-methyl-5'-thioadenosine phosphorylase / adenosine deaminase: pgeF.
3) Guanine => Xanthine. Guanine + H2O <=> Xanthine + Ammonia (R01676, EC 3.5.4.3). Catalysed by guanine deaminase: I5818_19180, guaD (I5818_25525).
4) Xanthine => Urate. Reaction R02103 or R02107. No gene is listed for this step.

Further reactions
* (S)-Allantoin <=> Allantoate. (S)-Allantoin + H2O <=> Allantoate (R02425, EC 3.5.2.5). Catalysed by allantoinase: allB (I5818_06480), I5818_06485.
* D-Ribose 5-phosphate => 5-Phospho-alpha-D-ribose 1-diphosphate. ATP + D-Ribose 5-phosphate <=> AMP + 5-Phospho-alpha-D-ribose 1-diphosphate (R01049, EC 2.7.6.1). Catalysed by ribose-phosphate pyrophosphokinase: I5818_00295.
* 1-(5'-Phosphoribosyl)-5-amino-4-imidazolecarboxamide <=> 5-Amino-4-imidazolecarboxyamide. 1-(5'-Phosphoribosyl)-5-amino-4-imidazolecarboxamide + Diphosphate <=> 5-Amino-4-imidazolecarboxyamide + 5-Phospho-alpha-D-ribose 1-diphosphate (R04378, EC 2.4.2.7). Catalysed by adenine phosphoribosyltransferase: I5818_08830.
* Adenine => Hypoxanthine. Adenine + H2O <=> Hypoxanthine + Ammonia (R01244, EC 3.5.4.2). Catalysed by adenine deaminase: I5818_23755.
* Hypoxanthine => IMP. IMP + Diphosphate <=> Hypoxanthine + 5-Phospho-alpha-D-ribose 1-diphosphate (R01132, EC 2.4.2.8). Catalysed by hypoxanthine phosphoribosyltransferase: hpt (I5818_00390).
* Adenine <=> Deoxyadenosine. Deoxyadenosine + Orthophosphate <=> Adenine + 2-Deoxy-D-ribose 1-phosphate (R02557, EC 2.4.2.1). Catalysed by purine-nucleoside phosphorylase: I5818_10045; purine-nucleoside phosphorylase: deoD.
* Deoxyadenosine => dAMP. ATP + Deoxyadenosine <=> ADP + dAMP (R02089, EC 2.7.1.76). Catalysed by deoxyadenosine/deoxycytidine kinase: I5818_00100.
* dAMP <=> dADP. ATP + dAMP <=> ADP + dADP (R01547, EC 2.7.4.3). Catalysed by adenylate kinase: I5818_00780.
* dAMP <=> Deoxyadenosine. dAMP + H2O <=> Deoxyadenosine + Orthophosphate (R02088, EC 3.1.3.5). Catalysed by 5'-nucleotidase: I5818_07195; 5'-nucleotidase / UDP-sugar diphosphatase: I5818_05320.
* Deoxyinosine <=> Hypoxanthine. Deoxyinosine + Orthophosphate <=> Hypoxanthine + 2-Deoxy-D-ribose 1-phosphate (R02748, EC 2.4.2.1). Catalysed by purine-nucleoside phosphorylase: I5818_10045; purine-nucleoside phosphorylase: deoD.
* AMP <=> Adenine. AMP + Diphosphate <=> Adenine + 5-Phospho-alpha-D-ribose 1-diphosphate (R00190, EC 2.4.2.7). Catalysed by adenine phosphoribosyltransferase: I5818_08830.
* Inosine => Hypoxanthine. Inosine + H2O <=> Hypoxanthine + D-Ribose (R01770, EC 3.2.2.1). Catalysed by purine nucleosidase: I5818_06375, I5818_10850.
* Adenosine => Adenine. Adenosine + H2O <=> Adenine + D-Ribose (R01245, EC 3.2.2.1). Catalysed by purine nucleosidase: I5818_06375, I5818_10850.
* Adenosine <=> Adenine. Adenosine + Orthophosphate <=> Adenine + alpha-D-Ribose 1-phosphate (R01561, EC 2.4.2.1). Catalysed by purine-nucleoside phosphorylase: I5818_10045; purine-nucleoside phosphorylase: deoD; purine-nucleoside/S-methyl-5'-thioadenosine phosphorylase / adenosine deaminase: pgeF.
* Xanthine => Xanthosine 5'-phosphate. Xanthosine 5'-phosphate + Diphosphate <=> Xanthine + 5-Phospho-alpha-D-ribose 1-diphosphate (R02142, EC 2.4.2.22, 2.4.2.8). Catalysed by hypoxanthine phosphoribosyltransferase: hpt; xanthine phosphoribosyltransferase: I5818_10645.
* Xanthosine 5'-phosphate => Xanthosine. Xanthosine 5'-phosphate + H2O <=> Xanthosine + Orthophosphate (R02719, EC 3.1.3.5). Catalysed by 5'-nucleotidase: I5818_07195; 5'-nucleotidase / UDP-sugar diphosphatase: I5818_05320.
* Xanthosine => Xanthine. Xanthosine + H2O <=> Xanthine + D-Ribose (R02143, EC 3.2.2.1). Catalysed by purine nucleosidase: I5818_06375, I5818_10850.
* Xanthosine <=> Xanthine. Xanthosine + Orthophosphate <=> Xanthine + alpha-D-Ribose 1-phosphate (R02297, EC 2.4.2.1). Catalysed by purine-nucleoside phosphorylase: I5818_10045; purine-nucleoside phosphorylase: deoD.
* Allantoate => (S)-Ureidoglycine. Allantoate + H2O <=> (S)-Ureidoglycine + Ammonia + CO2 (R02423, EC 3.5.3.9). Catalysed by allantoate deiminase: I5818_04410, I5818_04900, allC (I5818_06510), I5818_13045.
* (S)-Ureidoglycine => (S)-Ureidoglycolate. (S)-Ureidoglycine + H2O <=> (S)-Ureidoglycolate + Ammonia (R05554, EC 3.5.3.26). Catalysed by (S)-ureidoglycine aminohydrolase: I5818_06515.
* (S)-Ureidoglycolate => Oxalureate. (S)-Ureidoglycolate + NAD+ <=> Oxalureate + NADH + H+ (R02935, EC 1.1.1.350). Catalysed by ureidoglycolate dehydrogenase (NAD+): allD (I5818_06520), allD (I5818_06525).
* Carbamoyl phosphate => HCO3- + Ammonia. ATP + Ammonia + HCO3- <=> ADP + Carbamoyl phosphate + H2O (R00150, EC 2.7.2.2). Catalysed by carbamate kinase: arcC (I5818_06540).
* (S)-Ureidoglycolate => Oxalureate. (S)-Ureidoglycolate + NADP+ <=> Oxalureate + NADPH + H+ (R02936, EC 1.1.1.154). Catalysed by ureidoglycolate dehydrogenase (NAD+): allD.
* GMP => IMP. IMP + Ammonia + NADP+ <=> GMP + NADPH + H+ (R01134, EC 1.7.1.7). Catalysed by GMP reductase: guaC (I5818_25365).
* Guanosine => Guanine. Guanosine + H2O <=> Guanine + D-Ribose (R01677, EC 3.2.2.1). Catalysed by purine nucleosidase: I5818_06375, I5818_10850.
* Guanine => GMP. GMP + Diphosphate <=> Guanine + 5-Phospho-alpha-D-ribose 1-diphosphate (R01229, EC 2.4.2.22, 2.4.2.8). Catalysed by hypoxanthine phosphoribosyltransferase: hpt; xanthine phosphoribosyltransferase: I5818_10645.
* dGTP => dGMP. dGTP + H2O <=> dGMP + Diphosphate (R01855, EC 3.6.1.-). Catalysed by XTP/dITP diphosphohydrolase: I5818_08525.
* dGMP <=> Deoxyguanosine. dGMP + H2O <=> Deoxyguanosine + Orthophosphate (R01968, EC 3.1.3.5). Catalysed by 5'-nucleotidase: I5818_07195; 5'-nucleotidase / UDP-sugar diphosphatase: I5818_05320.
* Deoxyguanosine <=> dGMP. ATP + Deoxyguanosine <=> ADP + dGMP (R01967, EC 2.7.1.113). Catalysed by deoxyguanosine kinase: I5818_00105.
* dGMP <=> dGDP. ATP + dGMP <=> ADP + dGDP (R02090, EC 2.7.4.8). Catalysed by guanylate kinase: gmk.
* N6-Succino-2-amino-2'-deoxyadenylate => dZMP. N6-Succino-2-amino-2'-deoxyadenylate <=> dZMP + Fumarate (R12851, EC 4.3.2.2). Catalysed by adenylosuccinate lyase: purB.
* dZMP => dZDP. dZMP + ATP <=> dZDP + ADP (R12852, EC 2.7.4.8). Catalysed by guanylate kinase: gmk.
* dZDP => dZTP. dZDP + ATP <=> dZTP + ADP (R12853, EC 2.7.4.6). Catalysed by nucleoside-diphosphate kinase: ndk.
* Deoxyguanosine <=> Guanine. Deoxyguanosine + Orthophosphate <=> Guanine + 2-Deoxy-D-ribose 1-phosphate (R01969, EC 2.4.2.1). Catalysed by purine-nucleoside phosphorylase: I5818_10045; purine-nucleoside phosphorylase: deoD.
* GTP => Guanosine 3'-diphosphate 5'-triphosphate. ATP + GTP <=> AMP + Guanosine 3'-diphosphate 5'-triphosphate (R00429, EC 2.7.6.5). Catalysed by GTP diphosphokinase / guanosine-3',5'-bis(diphosphate) 3'-diphosphatase: I5818_02640, I5818_08835; GTP pyrophosphokinase: I5818_17275, I5818_25360.
* Guanosine 3',5'-bis(diphosphate) <=> GDP. Guanosine 3',5'-bis(diphosphate) + H2O <=> GDP + Diphosphate (R00336, EC 3.1.7.2). Catalysed by GTP diphosphokinase / guanosine-3',5'-bis(diphosphate) 3'-diphosphatase: I5818_02640, I5818_08835.
* ITP => IDP. ITP + H2O <=> IDP + Orthophosphate (R00719, EC 3.6.1.73). Catalysed by inosine/xanthosine triphosphatase: I5818_07875.
* IDP <=> ITP. ATP + IDP <=> ADP + ITP (R00722, EC 2.7.4.6). Catalysed by nucleoside-diphosphate kinase: ndk.
* ITP => IMP. ITP + H2O <=> IMP + Diphosphate (R00720, EC 3.6.1.66). Catalysed by XTP/dITP diphosphohydrolase: I5818_08525.
* ADP-ribose => D-Ribose 5-phosphate. ADP-ribose + H2O <=> AMP + D-Ribose 5-phosphate (R01054, EC 3.6.1.13, 3.6.1.-). Catalysed by ADP-ribose diphosphatase: I5818_10005.
* alpha-D-Ribose 1-phosphate <=> D-Ribose 5-phosphate (R01057, EC 5.4.2.2, 5.4.2.7). Catalysed by phosphoglucomutase: I5818_04910; phosphopentomutase: deoB (I5818_10040).
* XTP => Xanthosine 5'-phosphate. XTP + H2O <=> Xanthosine 5'-phosphate + Diphosphate (R02720, EC 3.6.1.66). Catalysed by XTP/dITP diphosphohydrolase: I5818_08525.
* dIDP <=> dITP. ATP + dIDP <=> ADP + dITP (R03530, EC 2.7.4.6). Catalysed by nucleoside-diphosphate kinase: ndk.
* dITP => 2'-Deoxyinosine 5'-phosphate. dITP + H2O <=> 2'-Deoxyinosine 5'-phosphate + Diphosphate (R03531, EC 3.6.1.66). Catalysed by XTP/dITP diphosphohydrolase: I5818_08525.
* 2',3'-Cyclic AMP => 3'-AMP. 2',3'-Cyclic AMP + H2O <=> 3'-AMP (R03537, EC 3.1.4.16). Catalysed by 2',3'-cyclic-nucleotide 2'-phosphodiesterase / 3'-nucleotidase: I5818_03330, I5818_25050; 2',3'-cyclic-nucleotide 2'-phosphodiesterase: I5818_15415.
* 3'-AMP => Adenosine. 3'-AMP + H2O <=> Adenosine + Orthophosphate (R01562, EC 3.1.3.6). Catalysed by 2',3'-cyclic-nucleotide 2'-phosphodiesterase / 3'-nucleotidase: I5818_03330, I5818_25050.
* 2',3'-Cyclic GMP => Guanosine 3'-phosphate. 2',3'-Cyclic GMP + H2O <=> Guanosine 3'-phosphate (R05135, EC 3.1.4.16). Catalysed by 2',3'-cyclic-nucleotide 2'-phosphodiesterase / 3'-nucleotidase: I5818_03330, I5818_25050; 2',3'-cyclic-nucleotide 2'-phosphodiesterase: I5818_15415.
* Guanosine 3'-phosphate => Guanosine. Guanosine 3'-phosphate + H2O <=> Guanosine + Orthophosphate (R02148, EC 3.1.3.6). Catalysed by 2',3'-cyclic-nucleotide 2'-phosphodiesterase / 3'-nucleotidase: I5818_03330, I5818_25050.
* Sulfate => Adenylyl sulfate. ATP + Sulfate <=> Diphosphate + Adenylyl sulfate (R00529, EC 2.7.7.4). Catalysed by sulfate adenylyltransferase: sat (I5818_11470).
* Adenylyl sulfate => 3'-Phosphoadenylyl sulfate. ATP + Adenylyl sulfate <=> ADP + 3'-Phosphoadenylyl sulfate (R00509, EC 2.7.1.25). Catalysed by adenylylsulfate kinase: cysC (I5818_11475).

Modules complete in this genome
* De novo purine biosynthesis, PRPP + glutamine => IMP (M00048)
* Adenine ribonucleotide biosynthesis, IMP => ADP,ATP (M00049)
* Guanine ribonucleotide biosynthesis, IMP => GDP,GTP (M00050)
* Deoxyribonucleotide biosynthesis, ADP/GDP/CDP/UDP => dATP/dGTP/dCTP/dUTP (M00053)
* PRPP biosynthesis, ribose-5P => PRPP (M00005)
